Molybdopterin biosynthesis in Syntrophobacter fumaroxidans MPOB

Genome GCF_000014965.1 (Thermodesulfobacteriota); 10 of 12 orthologous groups present.

- ModA, ABC-type molybdate transport system, periplasmic component (COG0725): SFUM_RS10135 (WP_011698814.1, 285 aa), SFUM_RS19110 (WP_011700492.1, 259 aa)
- ModB, ABC-type molybdate transport system, permease component (COG4149): SFUM_RS19115 (WP_011700493.1, 226 aa)
- MoaA, GTP 3',8-cyclase MoaA (COG2896; EC 4.1.99.22): SFUM_RS09130 (WP_011698623.1, 443 aa), SFUM_RS09835 (WP_011698760.1, 329 aa)
- MoaC, Molybdenum cofactor biosynthesis enzyme MoaC (COG0315; EC 4.6.1.17): SFUM_RS13545 (WP_011699457.1, 166 aa)
- MoaE, Molybdopterin synthase catalytic subunit MoaE (COG0314; EC 2.8.1.12): SFUM_RS02350 (WP_011697332.1, 122 aa)
- MobA, Molybdopterin-guanine dinucleotide biosynthesis protein A (COG0746; EC 2.7.7.77): SFUM_RS15915 (WP_011699873.1, 191 aa)
- MobB, Molybdopterin-guanine dinucleotide biosynthesis adapter protein (COG1763): SFUM_RS15910 (WP_011699872.1, 218 aa)
- ThiF, Molybdopterin biosynthesis adenylyltransferase (COG0476; EC 2.7.7.80): SFUM_RS09400 (WP_011698675.1, 262 aa), SFUM_RS10775 (WP_011698934.1, 288 aa)
- MoeA, Molybdopterin Mo-transferase (COG0303; EC 2.10.1.1): SFUM_RS00180 (WP_011696908.1, 544 aa), SFUM_RS03160 (WP_011697487.1, 651 aa), SFUM_RS08785 (WP_011698557.1, 424 aa), SFUM_RS15920 (WP_011699874.1, 430 aa)
- MoaB, Molybdopterin adenylyltransferase MoaB/MogA (COG0521; EC 2.7.7.75): SFUM_RS00370 (WP_011696946.1, 179 aa)
Not found in this genome: ModC (COG4148), MoaD (COG1977)
